L-threonine biosynthesis in Aspergillus flavus NRRL3357

Class: Amino-acid biosynthesis. Proteins placed by automatic annotation (unreviewed entries).

Sub-pathway: L-threonine from L-aspartate
Step 3 of 5: homoserine dehydrogenase (EC 1.1.1.3). Genes: F9C07_2472 (A0A7G5JX64), F9C07_11310 (A0A7U2QYD4)
  L-homoserine + NADP(+) = L-aspartate 4-semialdehyde + NADPH + H(+) [RHEA:15761]
Step 4 of 5: homoserine kinase (EC 2.7.1.39). Genes: F9C07_2279896 (B8NSG6)
  L-homoserine + ATP = O-phospho-L-homoserine + ADP + H(+) [RHEA:13985]
